Transport, Outer Membrane in Porphyrobacter donghaensis CCH1 A1
Subsystem of EMBL GEMs Porphyrobacter donghaensis CCH1 A1, a genome-scale metabolic model of Porphyrobacter donghaensis CCH1 A1. It holds 15 reactions and 5 genes.
The model file names no subsystems; reactions are grouped by the subsystem or pathway that their identifiers have in BiGG, VMH, KEGG or MetaCyc, so a group may be only a fragment of its pathway.

1. 3-methylbutanoic acid transport via diffusion (extracellular to periplasm)
   3-Methylbutanoic acid [extracellular space] <-> 3-Methylbutanoic acid [periplasm]
   Genes: WP_073975455.1

2. 3OXOADPt LPAREN ex RPAREN
   3-Oxoadipate [extracellular space] <-> 3-Oxoadipate [periplasm]

3. 4-hydroxybenzaldehyde transport via diffusion (extracellular to periplasm)
   4-Hydroxybenzaldehyde [extracellular space] <-> 4-Hydroxybenzaldehyde [periplasm]
   Genes: WP_073975455.1

4. 4-Hydroxybenzoate transport (extracellular)
   4-Hydroxybenzoate [extracellular space] <-> 4-Hydroxybenzoate [periplasm]
   Genes: WP_073975455.1

5. Arsenate transporter (extracellular to periplasm)
   Arsenate [extracellular space] <-> Arsenate [periplasm]
   Genes: WP_073975455.1

6. Benzaldehyde transport via diffusion (Extra-organism to periplasm)
   Benzaldehyde [periplasm] <-> Benzaldehyde [extracellular space]
   Genes: WP_073975455.1

7. Fe-enterobactin transport via ton system (extracellular)
   Fe-enterobactin [extracellular space] + H+ [periplasm] -> H+ [cytosol] + Fe-enterobactin [periplasm]

8. Guanine transport via diffusion (extracellular to periplasm)
   Guanine [extracellular space] <-> Guanine [periplasm]
   Genes: WP_073975455.1

9. 4-hydroxyphenylacetate transport via diffusion (extracellular to periplasm)
   4-Hydroxyphenylacetate [extracellular space] <-> 4-Hydroxyphenylacetate [periplasm]
   Genes: WP_073975004.1

10. Isobutyrate transport via diffusion (extracellular to periplasm)
   Isobutyrate [extracellular space] <-> Isobutyrate [periplasm]
   Genes: WP_073975455.1

11. Oxalate:Formate antiporter (extracellular to periplasm)
   Oxalate [extracellular space] <-> Oxalate [periplasm]
   Genes: WP_073975455.1

12. Novobiocin transport via diffusion (extracellular to periplasm)
   Novobiocin [extracellular space] <-> Novobiocin [periplasm]
   Genes: none (spontaneous)

13. Novobiocin transport via TolC system
   H+ [periplasm] + Novobiocin [periplasm] -> H+ [cytosol] + Novobiocin [extracellular space]
   Genes: WP_073973044.1 and WP_073981553.1 and WP_081095262.1

14. Rifampin transport via diffusion (extracellular to periplasm)
   Rifampin [extracellular space] <-> Rifampin [periplasm]
   Genes: none (spontaneous)

15. Rifampin transport via TolC system
   H+ [periplasm] + Rifampin [periplasm] -> H+ [cytosol] + Rifampin [extracellular space]
   Genes: WP_073973044.1 and WP_073981553.1 and WP_081095262.1

Genes: WP_073975455.1, WP_073975004.1, WP_073973044.1, WP_073981553.1, WP_081095262.1